Phosphatidylglycerol biosynthesis in Drosophila albomicans

Class: Phospholipid metabolism. Proteins placed by automatic annotation (unreviewed entries).

Sub-pathway: phosphatidylglycerol from CDP-diacylglycerol
Step 1 of 2: CDP-diacylglycerol--glycerol-3-phosphate 1-phosphatidyltransferase (EC 2.7.8.5). Genes: LOC117576548 (A0A6P8XL62)
  a CDP-1,2-diacyl-sn-glycerol + sn-glycerol 3-phosphate = a 1,2-diacyl-sn-glycero-3-phospho-(1'-sn-glycero-3'-phosphate) + CMP + H(+) [RHEA:12593]
